Organism: Schrenkiella parvula
Source: MapMan bin assignment (PLAZA 5.0)

Glucan, water dikinase (2):
Sp1g09460, Sp7g22430

Phosphoglucan, water dikinase (1):
Sp2g21450

Dikinase regulator (1):
Sp1g32010

MapMan bin: Carbohydrate metabolism > starch metabolism > degradation > phosphorylation
Identifier: 3.2.3.1
Parent bin: Carbohydrate metabolism > starch metabolism > degradation
Child terms with annotated genes: Carbohydrate metabolism > starch metabolism > degradation > phosphorylation > glucan, water dikinase (GWD) (2); Carbohydrate metabolism > starch metabolism > degradation > phosphorylation > phosphoglucan, water dikinase (PWD) (1); Carbohydrate metabolism > starch metabolism > degradation > phosphorylation > dikinase regulator (ESV1) (1)
